L-leucine biosynthesis in Ceratocystis platani

Class: Amino-acid biosynthesis. Proteins placed by automatic annotation (unreviewed entries).

Sub-pathway: L-leucine from 3-methyl-2-oxobutanoate
Step 2 of 4: 3-isopropylmalate dehydratase (EC 4.2.1.33). Genes: LEUA (CFO_g4800, A0A0F8CQ09)
  (2R,3S)-3-isopropylmalate = (2S)-2-isopropylmalate [RHEA:32287]
Step 3 of 4: 3-isopropylmalate dehydrogenase (EC 1.1.1.85). Genes: LEU1 (CFO_g116, A0A0F8B910)
  (2R,3S)-3-isopropylmalate + NAD(+) = 4-methyl-2-oxopentanoate + CO2 + NADH [RHEA:32271]
